EMBL GEMs Pedobacter suwonensis DSM 18130: Aromatic Compound degradation
Organism: Pedobacter suwonensis DSM 18130
3 reactions and 3 genes.
The model file names no subsystems; reactions are grouped by the subsystem or pathway that their identifiers have in BiGG, VMH, KEGG or MetaCyc, so a group may be only a fragment of its pathway.

1. Benzoylsuccinyl-CoA thiolase (BSCT)
   CoA + 4 H+ + O-Succinylbenzoyl-CoA <=> Succinyl-CoA + Benzoyl-CoA  (cytosol)

2. Succinyl:4-hydroxybenzoate CoA transferase (SUCBZT2)
   4-Hydroxybenzoate + Succinyl-CoA <=> Succinate + 4 hydroxybenoyl CoA  (cytosol)

3. 4-hydroxybenzoylCoA reducatse (4HBZR)
   6 H+ + 4 hydroxybenoyl CoA + Ferredoxin (reduced form 4:2) => H2O + Benzoyl-CoA + Ferredoxin (oxidized form 4:2)  (cytosol)
   Genes: WP_090979058.1 and WP_090983859.1 and WP_090983861.1